Pathway: Taurine and hypotaurine metabolism - Azospira restricta
KEGG pathway ares00430
Organism: Azospira restricta (Prokaryotes > Bacteria > Betaproteobacteria > Azospira)
Derived from the reference map by orthology, which does not show that the pathway is active here.
Class: Metabolism > Metabolism of other amino acids

## Phosphate acetyltransferase-acetate kinase pathway, acetyl-CoA => acetate (module M00579, complete in this genome)
1) Acetyl-CoA <=> Acetyl phosphate. Acetyl-CoA + Orthophosphate <=> CoA + Acetyl phosphate (R00230, EC 2.3.1.8). Catalysed by phosphate acetyltransferase: IWH25_15920.
2) Acetyl phosphate <=> Acetate. ATP + Acetate <=> ADP + Acetyl phosphate (R00315, EC 2.7.2.1). Catalysed by acetate kinase: IWH25_15925.

## Further reactions
* L-Glutamate => 2-Oxoglutarate. L-Glutamate + NAD+ + H2O <=> 2-Oxoglutarate + Ammonia + NADH + H+ (R00243, EC 1.4.1.2). Catalysed by glutamate dehydrogenase: IWH25_10995.
* L-Alanine <=> Pyruvate. L-Alanine + NAD+ + H2O <=> Pyruvate + Ammonia + NADH + H+ (R00396, EC 1.4.1.1). Catalysed by alanine dehydrogenase: ald (IWH25_10930).

## Modules complete in this genome
* Phosphate acetyltransferase-acetate kinase pathway, acetyl-CoA => acetate (M00579)
